MapMan bin: Coenzyme metabolism > tetrapyrrol biosynthesis > 5-aminolevulinic acid formation > glutamyl-tRNA synthetase (GluRS)
Species: Utricularia gibba
Database: MapMan bin assignment (PLAZA 5.0)
Identifier: 7.12.1.1
Parent bin: Coenzyme metabolism > tetrapyrrol biosynthesis > 5-aminolevulinic acid formation

Genes assigned to this bin (1):
- unitig_21.g20422
